Gentiodelphin biosynthesis

Organism: Nelumbo nucifera
Source: Plant Reactome R-NNU-1119550; GO: anthocyanin-containing compound biosynthetic process (GO:0009718)

Inferred computationally, by protein orthology, from the curated rice pathway; names of forms and residue numbers follow that pathway's proteins.

Part of: Secondary metabolism

Steps (the source gives no order):

Step 1. delphinidin 3,5,3'-triglucoside+caffeoyl-CoA->delphinidin 3-O-glucosyl-5-O-caffeoylglucoside-3'-O-glucoside+coenzyme A
Equation: delphinidin 3,5,3'-triglucoside + caffeoyl-CoA -> delphinidin 3-O-glucosyl-5-O-caffeoylglucoside-3'-O-glucoside + CoA-SH
Location: cytosol
Enzyme or catalyst: Homologues of transferase family protein (LOC_OS04G54570.1), acyltransferase activity, transferring groups other than amino-acyl groups (EC 2.3.1)
Where:
  delphinidin 3,5,3'-triglucoside = delphinidin 3,3',5-tri-O-glucoside
  CoA-SH = coenzyme A(4-)
  Homologues of transferase family protein (LOC_OS04G54570.1) = any of NNU_11105-RA, NNU_20061-RA, NNU_00880-RA, NNU_11556-RA, NNU_12731-RA, NNU_02844-RA

Step 2. delphinidin-3,5-diglucoside+caffeoyl-CoA->delphinidin 3-O-glucosyl-5-O-caffeoylglucoside+coenzyme A
Equation: delphinidin-3,5-diglucoside + caffeoyl-CoA -> delphinidin 3-O-glucosyl-5-O-caffeoylglucoside + CoA-SH
Location: cytosol
Enzyme or catalyst: Homologues of transferase family protein (LOC_OS04G54570.1), anthocyanin 5-(6'''-hydroxycinnamoyltransferase) activity (EC 2.3.1.153)

Participating genes (6): NNU_00880-RA, NNU_02844-RA, NNU_11105-RA, NNU_11556-RA, NNU_12731-RA, NNU_20061-RA